Organism: Paracoccus thiocyanatus. Proteins placed by automatic annotation (unreviewed entries).

Other members. Genes: DIE28_03680 (A0A3D8PE02)

Pathway: methylamine degradation (one-carbon metabolism) in Paracoccus thiocyanatus.
